Amino acid catabolism

Organism: Marchantia polymorpha
Source: Plant Reactome R-MPO-5655124; GO: amino acid catabolic process (GO:0009063)

Inferred computationally, by protein orthology, from the curated rice pathway; names of forms and residue numbers follow that pathway's proteins.

Parent pathway: Amino acid metabolism
Contains the pathways:
- Asparagine degradation I
- Glutamate degradation
- Lysine degradation I
- Lysine degradation II
- Phenylalanine degradation III
- Threonine degradation
- tyrosine degradation I
- Proline degradation
- Valine degradation
- Cysteine degradation

Genes (sub-pathways included) (37): Mp1g07000, Mp1g10980, Mp1g16170, Mp1g17910, Mp1g22610, Mp1g25920, Mp2g00110, Mp2g09820, Mp2g10720, Mp2g18980, Mp2g22350, Mp3g04940, Mp3g16210, Mp3g18280, Mp3g21090, Mp3g21250, Mp3g23860, Mp4g00390, Mp4g19560, Mp5g00020, Mp5g05520, Mp5g09500, Mp5g11250, Mp5g20970, Mp5g21220, Mp6g05140, Mp6g09430, Mp6g11470, Mp6g17430, Mp6g20160, Mp6g21500, Mp7g08910, Mp7g18100, Mp8g08590, Mp8g10430, Mp8g15810, Mp8g17680